Organism: Beta vulgaris
Source: MapMan bin assignment (PLAZA 5.0)

Genes assigned to this bin (1):
- EL10Ac8g19162

MapMan bin: Phytohormone action > abscisic acid > perception and signalling > receptor activities > cytoplasm-localized receptor complex > regulatory phosphatase component
Identifier: 11.1.2.1.1.2
Parent bin: Phytohormone action > abscisic acid > perception and signalling > receptor activities > cytoplasm-localized receptor complex
